Tetrahydrofolate interconversion in Marispirochaeta aestuarii

Class: One-carbon metabolism. Proteins placed by automatic annotation (unreviewed entries).

Member: glycine hydroxymethyltransferase (EC 2.1.2.1). Genes: glyA (B4O97_12520, A0A1Y1RWA4)
  (6R)-5,10-methylene-5,6,7,8-tetrahydrofolate + glycine + H2O = (6S)-5,6,7,8-tetrahydrofolate + L-serine [RHEA:15481]
Member: methylenetetrahydrofolate reductase (NADH) (EC 1.5.1.54); methylenetetrahydrofolate reductase [NAD(P)H] (EC 1.5.1.20). Genes: B4O97_11780 (A0A1Y1RXS6)
  (6S)-5-methyl-5,6,7,8-tetrahydrofolate + NAD(+) = (6R)-5,10-methylene-5,6,7,8-tetrahydrofolate + NADH + H(+) [RHEA:19821]
Member: formate--tetrahydrofolate ligase (EC 6.3.4.3). Genes: fhs (B4O97_02695, A0A1Y1S2F7)
  (6S)-5,6,7,8-tetrahydrofolate + formate + ATP = (6R)-10-formyltetrahydrofolate + ADP + phosphate [RHEA:20221]
Member: methylenetetrahydrofolate dehydrogenase (NADP(+)) (EC 1.5.1.5); methenyltetrahydrofolate cyclohydrolase (EC 3.5.4.9). Genes: folD (B4O97_03790, A0A1Y1S314)
  (6R)-5,10-methylene-5,6,7,8-tetrahydrofolate + NADP(+) = (6R)-5,10-methenyltetrahydrofolate + NADPH [RHEA:22812]
  (6R)-5,10-methenyltetrahydrofolate + H2O = (6R)-10-formyltetrahydrofolate + H(+) [RHEA:23700]
